Organism: Acinetobacter indicus CIP 110367. Proteins placed by automatic annotation (unreviewed entries).

Sub-pathway: chorismate from D-erythrose 4-phosphate and phosphoenolpyruvate
Step 1 of 7: 3-deoxy-7-phosphoheptulonate synthase (EC 2.5.1.54). Genes: P253_00728 (V2UMQ0), P253_00883 (V2UN34)
  D-erythrose 4-phosphate + phosphoenolpyruvate + H2O = 7-phospho-2-dehydro-3-deoxy-D-arabino-heptonate + phosphate [RHEA:14717]
Step 2 of 7: 3-dehydroquinate synthase (EC 4.2.3.4). Genes: aroB (P253_01935, V2UBP7)
  7-phospho-2-dehydro-3-deoxy-D-arabino-heptonate = 3-dehydroquinate + phosphate [RHEA:21968]
Step 3 of 7: 3-dehydroquinate dehydratase (EC 4.2.1.10). Genes: aroQ (P253_00784, V2UIZ0)
  3-dehydroquinate = 3-dehydroshikimate + H2O [RHEA:21096]
Step 4 of 7: shikimate dehydrogenase (NADP(+)) (EC 1.1.1.25). Genes: aroE (P253_02010, V2UBV2)
  shikimate + NADP(+) = 3-dehydroshikimate + NADPH + H(+) [RHEA:17737]
Step 5 of 7: shikimate kinase (EC 2.7.1.71). Genes: aroK (P253_01934, V2UHD5)
  shikimate + ATP = 3-phosphoshikimate + ADP + H(+) [RHEA:13121]
Step 6 of 7: 3-phosphoshikimate 1-carboxyvinyltransferase (EC 2.5.1.19). Genes: aroA (P253_01207, V2UDE5)
  3-phosphoshikimate + phosphoenolpyruvate = 5-O-(1-carboxyvinyl)-3-phosphoshikimate + phosphate [RHEA:21256]
Step 7 of 7: chorismate synthase (EC 4.2.3.5). Genes: aroC (P253_00740, V2U6I4)
  5-O-(1-carboxyvinyl)-3-phosphoshikimate = chorismate + phosphate [RHEA:21020]

Pathway: chorismate biosynthesis (metabolic intermediate biosynthesis) in Acinetobacter indicus CIP 110367.
